One subsystem of AGORA2 Dorea formicigenerans ERR2221275, a genome-scale metabolic model of Dorea formicigenerans ERR2221275, version 2.01: 7 reactions and 3 genes.

reaction | equation | compartment | EC | gene rule | PMID
Ferrochelatase, Cytosol | Fe2+ + Protoporphyrin => 2 H+ + Protoheme | cytosol | - | - | -
glutamate-1-semialdehyde aminotransferase | L-Glutamate 1-semialdehyde <=> 5-Amino-4-oxopentanoate | cytosol | 5.4.3.8 | - | -
Porphobilinogen Synthase | 2 5-Amino-4-oxopentanoate => 2 H2O + H+ + Porphobilinogen | cytosol | 4.2.1.24 | - | -
Hydroxymethylbilane Synthase | H2O + 4 Porphobilinogen => Hydroxymethylbilane + 4 Ammonium | cytosol | 2.5.1.61, 4.3.1.8 | ERR2221275.contigs.RAST.CDS.1200 | -
Uroporphyrinogen-Iii Synthase | Hydroxymethylbilane => H2O + Uroporphyrinogen III | cytosol | 4.2.1.75 | ERR2221275.contigs.RAST.CDS.1201 | -
Uroporphyrinogen Decarboxylase (Uroporphyrinogen Iii) | 4 H+ + Uroporphyrinogen III => 4 CO2 + Coproporphyrinogen III | cytosol | 4.1.1.37 | - | -
Coproporphyrinogen Oxidase (O2 Required) | Coproporphyrinogen III + 2 H+ + O2 => 2 CO2 + 2 H2O + Protoporphyrinogen IX | cytosol | 1.3.3.3 | ERR2221275.contigs.RAST.CDS.227 | -

Subsystem: Heme synthesis